EMBL GEMs Acidihalobacter prosperus DSM 5130: Putative Transporters
Organism: Acidihalobacter prosperus DSM 5130
3 reactions and 2 genes.
The model file names no subsystems; reactions are grouped by the subsystem or pathway that their identifiers have in BiGG, VMH, KEGG or MetaCyc, so a group may be only a fragment of its pathway.

- Cyanate [extracellular space] + H+ [extracellular space] → Cyanate [cytosol] + H+ [cytosol]. Cyanate transport via proton symport, no gene assigned.
- 4-Aminobutanoate [cytosol] + L-Glutamate [extracellular space] ⇌ L-Glutamate [cytosol] + 4-Aminobutanoate [extracellular space]. 4-aminobutyrate/glutamate antiport, encoded by WP_052064491.1.
- H+ [extracellular space] + Phenylpropanoate [extracellular space] ⇌ H+ [cytosol] + Phenylpropanoate [cytosol]. 3-phenylpropionate transport via proton symport, reversible, encoded by WP_052064523.1.